L-cysteine biosynthesis in Agrococcus carbonis

Class: Amino-acid biosynthesis. Proteins placed by automatic annotation (unreviewed entries).

Sub-pathway: L-cysteine from L-homocysteine and L-serine
Step 1 of 2: cystathionine beta-synthase (EC 4.2.1.22). Genes: SAMN04489719_0992 (A0A1H1MKT6)
  L-homocysteine + L-serine = L,L-cystathionine + H2O [RHEA:10112]
